Organism: Mus musculus (translated from human by orthology)

Regulation collected from pathway and interaction resources:
Binding partners, no direction known: Cfap45 [HINT, HuRI; PMID 36191189]

Target: Enkur
Identifier: Q6SP97
Protein name: Enkurin